Organism: Setaria viridis
Source: MapMan bin assignment (PLAZA 5.0)

Genes assigned to this bin (1):
- LOC117833458 (ubiquitin-like modifier-activating enzyme 5)

MapMan bin: Protein homeostasis > ubiquitin-proteasome system > ubiquitin-fold protein conjugation > UFM conjugation > UFM-activating E1 protein
Identifier: 19.2.2.6.2
Parent bin: Protein homeostasis > ubiquitin-proteasome system > ubiquitin-fold protein conjugation > UFM conjugation
